A KEGG organism pathway
Organism: Prescottella soli (Prokaryotes > Bacteria > Actinomycetota > Prescottella)
The steps and any description are KEGG's general ones. This genome's genes are matched to them by orthology.
Only part of this genome's gene assignments is listed here.

Reactions:
L-Tyrosine <=> 3-(4-Hydroxyphenyl)pyruvate. L-Tyrosine + 2-Oxoglutarate <=> 3-(4-Hydroxyphenyl)pyruvate + L-Glutamate (R00734, EC 2.6.1.9). Catalysed by histidinol-phosphate aminotransferase: cobC (ABI214_24225).

The pathway described above: Novobiocin biosynthesis - Prescottella soli
KEGG pathway psow00401
Class: Metabolism > Biosynthesis of other secondary metabolites
